# Streptococcus suis ISU2414

Carbohydrate-active enzymes of this genome, by CAZy family (locus or protein name [GenBank protein]).
Taxonomy ID: 1307
Lineage: cellular organisms; Bacteria; Bacillati; Bacillota; Bacilli; Lactobacillales; Streptococcaceae; Streptococcus
Glycoside Hydrolases (GH) in 38 proteins; GlycosylTransferases (GT) in 27 proteins; Polysaccharide Lyases (PL) in 2 proteins; Carbohydrate Esterases (CE) in 2 proteins; Carbohydrate-Binding Modules (CBM) in 11 proteins

GH1 (9): DK877_09370 [QLL54100.1]; DK877_10810 [QLL54357.1]; DK877_09360 [QLL54098.1]; DK877_04530 [QLL53207.1]; DK877_09320 [QLL54090.1]; DK877_06480 (LacG) [QLL53555.1]; DK877_09305 [QLL54087.1]; DK877_01035 [QLL52605.1]; DK877_05900 (LacG) [QLL53456.1]
GH2 (1): DK877_05360 [QLL53355.1]
GH3 (2): DK877_05400 [QLL53363.1]; DK877_05395 [QLL53362.1]
GH4 (1): DK877_10815 [QLL54358.1]
GH13 (3): DK877_01255 (TreC) [QLL52643.1]; DK877_07940 (GtfA) [QLL53831.1]; DK877_07935 [QLL53830.1]
GH23 (1): DK877_06880 [QLL53633.1]
GH25 (1): DK877_03755 [QLL53065.1]
GH29 (1): DK877_06685 [QLL53596.1]
GH32 (2): DK877_09240 [QLL54515.1]; DK877_04255 [QLL53154.1]
GH35 (1): DK877_03380 [QLL52998.1]
GH36 (3): DK877_00995 [QLL52597.1]; DK877_06690 [QLL53597.1]; DK877_07975 [QLL53837.1]
GH73 (1): DK877_07685 (fragment) [QLL53782.1]
GH77 (2): DK877_11035 (MalQ) [QLL54397.1]; DK877_02150 (MalQ) [QLL52793.1]
GH88 (1): DK877_05115 [QLL53308.1]
GH136 (1): DK877_01175 [QLL52630.1]
GH170 (1): DK877_10805 [QLL54356.1]
GH185 (1): DK877_01170 [QLL52629.1]
GT2 (7): DK877_06040 [QLL53478.1]; DK877_11095 [QLL54409.1]; DK877_07670 [QLL53779.1]; DK877_07635 [QLL53772.1]; DK877_07620 [QLL53769.1]; DK877_02595 [QLL52874.1]; DK877_02590 [QLL52873.1]
GT4 (7): DK877_02575 [QLL52871.1]; DK877_04075 [QLL53121.1]; DK877_07625 [QLL53770.1]; DK877_04080 [QLL53122.1]; DK877_02570 [QLL52870.1]; DK877_07675 [QLL53780.1]; DK877_07630 [QLL53771.1]
GT5 (1): DK877_05995 [QLL53470.1]
GT8 (1): DK877_07640 [QLL53773.1]
GT28 (1): DK877_03520 [QLL53023.1]
GT35 (2): DK877_02155 [QLL52794.1]; DK877_04730 [QLL53244.1]
GT51 (3): DK877_10210 [QLL54248.1]; DK877_00770 [QLL52555.1]; DK877_02235 [QLL52809.1]
GT100 (1): DK877_02620 [QLL52879.1]
GT119 (2): DK877_03770 [QLL53067.1]; DK877_04340 [QLL53171.1]
GTnc (2): DK877_02580 [QLL54473.1]; DK877_07610 [QLL53767.1]
PL12 (1): DK877_05150 [QLL54492.1]
CE4 (1): DK877_08380 [QLL53913.1]
CE9 (1): DK877_04925 (NagA) [QLL53274.1]
CBM32+GH16+GH20 (1): DK877_02845 [QLL52914.1]
CBM41+CBM41+GH13+CBM41+CBM41+CBM48+GH13 (1): DK877_10750 [QLL54526.1]
CBM48+GH13 (1): DK877_05990 [QLL53469.1]
CBM50 (2): DK877_01250 [QLL54464.1]; DK877_11175 [QLL54423.1]
CBM50+CBM50 (1): DK877_01120 [QLL52620.1]
CBM51+CBM51+GH98 (1): DK877_06700 [QLL53599.1]
CBM68+CBM48+GH13 (1): DK877_11065 (PulA) [QLL54403.1]
CBM70+PL8 (1): DK877_05140 [QLL53313.1]